Organism: Chara braunii
Source: MapMan bin assignment (PLAZA 5.0)

Genes assigned to this bin (1):
- CBR_g23533

MapMan bin: DNA damage response > interstrand crosslink (ICL) repair > repair factor (SNM)
Identifier: 14.8.1
Parent bin: DNA damage response > interstrand crosslink (ICL) repair
